Lipoic acid metabolism - Sesamum indicum (sesame)
KEGG pathway sind00785
Organism: Sesamum indicum (sesame) (Eukaryotes > Plants > Eudicots > Sesame family)
Projected from a reference pathway through KEGG orthologs, so not all of it need apply to this organism.
Class: Metabolism > Metabolism of cofactors and vitamins

Pyruvate oxidation, pyruvate => acetyl-CoA (module M00307, complete in this genome):
1. Pyruvate + Thiamin diphosphate => 2-(alpha-Hydroxyethyl)thiamine diphosphate. Pyruvate + Thiamin diphosphate <=> 2-(alpha-Hydroxyethyl)thiamine diphosphate + CO2 (R00014, EC 1.2.4.1). Catalysed by pyruvate dehydrogenase E1 component subunit alpha: 105156579, 105168190, 105179394; pyruvate dehydrogenase E1 component subunit beta: 105155251, MAB1 (105158166), 105165996, 105165509, 105168458, 105180286, 105175732, 105176884, 105157584.
2. 2-(alpha-Hydroxyethyl)thiamine diphosphate + Enzyme N6-(lipoyl)lysine <=> [Dihydrolipoyllysine-residue acetyltransferase] S-acetyldihydrolipoyllysine + Thiamin diphosphate (R03270, EC 1.2.4.1). Catalysed by pyruvate dehydrogenase E1 component subunit alpha: 105156579, 105168190, 105179394; pyruvate dehydrogenase E1 component subunit beta: 105155251, MAB1, 105165996, 105165509, 105168458, 105180286, 105175732, 105176884, 105157584.
3. [Dihydrolipoyllysine-residue acetyltransferase] S-acetyldihydrolipoyllysine => Acetyl-CoA + Enzyme N6-(dihydrolipoyl)lysine. Acetyl-CoA + Enzyme N6-(dihydrolipoyl)lysine <=> CoA + [Dihydrolipoyllysine-residue acetyltransferase] S-acetyldihydrolipoyllysine (R02569, EC 2.3.1.12). Catalysed by pyruvate dehydrogenase E2 component (dihydrolipoyllysine-residue acetyltransferase): LTA2 (105161131), LTA3 (105161299), 105157775, EMB3003 (105176069).
- Alternative to steps 1-3: Pyruvate => Acetyl-CoA. Pyruvate + CoA + NAD+ <=> Acetyl-CoA + CO2 + NADH + H+ (R00209, EC 1.2.1.104). Catalysed by pyruvate dehydrogenase E1 component subunit alpha: 105156579, 105168190, 105179394; pyruvate dehydrogenase E1 component subunit beta: 105155251, MAB1, 105165996, 105165509, 105168458, 105180286, 105175732, 105176884, 105157584; dihydrolipoyl dehydrogenase: 105156821, 105178852, 105178905, 105172423; pyruvate dehydrogenase E2 component (dihydrolipoyllysine-residue acetyltransferase): LTA2, LTA3, 105157775, EMB3003.
4. Enzyme N6-(dihydrolipoyl)lysine <=> Enzyme N6-(lipoyl)lysine. Enzyme N6-(dihydrolipoyl)lysine + NAD+ <=> Enzyme N6-(lipoyl)lysine + NADH + H+ (R07618, EC 1.8.1.4). Catalysed by dihydrolipoyl dehydrogenase: 105156821, 105178852, 105178905, 105172423.

Lipoic acid biosynthesis, plants and bacteria, octanoyl-ACP => dihydrolipoyl-E2/H (module M00881, complete in this genome):
1. Octanoyl-[acp] => [Lipoyl-carrier protein E2]-N6-octanoyl-L-lysine. Octanoyl-[acp] + Lipoyl-carrier protein E2 <=> [Lipoyl-carrier protein E2]-N6-octanoyl-L-lysine + Acyl-carrier protein (R12427, EC 2.3.1.181). Catalysed by lipoyl(octanoyl) transferase: 105159197, 105166198.
2. [Lipoyl-carrier protein E2]-N6-octanoyl-L-lysine => Enzyme N6-(dihydrolipoyl)lysine. [Lipoyl-carrier protein E2]-N6-octanoyl-L-lysine + [Fe-S] cluster scaffold protein carrying a [4Fe-4S]2+ cluster + 2 S-Adenosyl-L-methionine + 2 Reduced [2Fe-2S] ferredoxin + 8 H+ <=> Enzyme N6-(dihydrolipoyl)lysine + [Fe-S] cluster scaffold protein + 2 Hydrogen sulfide + 4 Fe2+ + 2 L-Methionine + 2 5'-Deoxyadenosine + 2 Oxidized [2Fe-2S] ferredoxin (R12423, EC 2.8.1.8). Catalysed by lipoyl synthase: 105156140, 105157355.
3. From the substrate of step 1: Octanoyl-[acp] => [Glycine cleavage system H]-N6-octanoyl-L-lysine. Octanoyl-[acp] + Glycine cleavage system H <=> [Glycine cleavage system H]-N6-octanoyl-L-lysine + Acyl-carrier protein (R12428, EC 2.3.1.181). Catalysed by lipoyl(octanoyl) transferase: 105159197, 105166198; lipoyl(octanoyl) transferase 2: LIP2 (105167073).
4. [Glycine cleavage system H]-N6-octanoyl-L-lysine => Dihydrolipoylprotein. [Glycine cleavage system H]-N6-octanoyl-L-lysine + [Fe-S] cluster scaffold protein carrying a [4Fe-4S]2+ cluster + 2 S-Adenosyl-L-methionine + 2 Reduced [2Fe-2S] ferredoxin + 8 H+ <=> Dihydrolipoylprotein + [Fe-S] cluster scaffold protein + 2 Hydrogen sulfide + 4 Fe2+ + 2 L-Methionine + 2 5'-Deoxyadenosine + 2 Oxidized [2Fe-2S] ferredoxin (R12424, EC 2.8.1.8). Catalysed by lipoyl synthase: 105156140, 105157355.

Glycine cleavage system (module M00621, complete in this genome):
1. Glycine + Lipoylprotein <=> [Protein]-S8-aminomethyldihydrolipoyllysine + CO2 (R03425, EC 1.4.4.2). Catalysed by glycine cleavage system P protein (glycine dehydrogenase): 105164671, 105176668.
2. [Protein]-S8-aminomethyldihydrolipoyllysine + Tetrahydrofolate <=> Dihydrolipoylprotein + 5,10-Methylenetetrahydrofolate + Ammonia (R04125, EC 2.1.2.10). Catalysed by glycine cleavage system T protein (aminomethyltransferase): LOC105167993 (105167993), LOC105175331 (105175331).
3. Dihydrolipoylprotein <=> Lipoylprotein. Dihydrolipoylprotein + NAD+ <=> Lipoylprotein + NADH + H+ (R03815, EC 1.8.1.4). Catalysed by dihydrolipoyl dehydrogenase: 105156821, 105178852, 105178905, 105172423.
4. From the substrate of step 2: Glycine + Tetrahydrofolate => Ammonia + 5,10-Methylenetetrahydrofolate. Glycine + Tetrahydrofolate + NAD+ <=> 5,10-Methylenetetrahydrofolate + Ammonia + CO2 + NADH + H+ (R01221, EC 1.4.1.27). Catalysed by glycine cleavage system P protein (glycine dehydrogenase): 105164671, 105176668; dihydrolipoyl dehydrogenase: 105156821, 105178852, 105178905, 105172423; glycine cleavage system T protein (aminomethyltransferase): LOC105167993, LOC105175331; glycine cleavage system H protein: 105157265, 105175878.

Further reactions:
- Links Enzyme N6-(dihydrolipoyl)lysine + 2-Methylpropanoyl-CoA and [Dihydrolipoyllysine-residue (2-methylpropanoyl)transferase] S-(2-methylpropanoyl)dihydrolipoyllysine. 2-Methylpropanoyl-CoA + Enzyme N6-(dihydrolipoyl)lysine <=> CoA + [Dihydrolipoyllysine-residue (2-methylpropanoyl)transferase] S-(2-methylpropanoyl)dihydrolipoyllysine (R02662, EC 2.3.1.168). Catalysed by 2-oxoisovalerate dehydrogenase E2 component (dihydrolipoyl transacylase): BCE2 (105171598).
- Links Enzyme N6-(dihydrolipoyl)lysine + (S)-2-Methylbutanoyl-CoA and [Dihydrolipoyllysine-residue (2-methylpropanoyl)transferase] S-(2-methylbutanoyl)dihydrolipoyllysine. (S)-2-Methylbutanoyl-CoA + Enzyme N6-(dihydrolipoyl)lysine <=> CoA + [Dihydrolipoyllysine-residue (2-methylpropanoyl)transferase] S-(2-methylbutanoyl)dihydrolipoyllysine (R03174, EC 2.3.1.168). Catalysed by 2-oxoisovalerate dehydrogenase E2 component (dihydrolipoyl transacylase): BCE2.
- Links Enzyme N6-(dihydrolipoyl)lysine + 3-Methylbutanoyl-CoA and [Dihydrolipoyllysine-residue (2-methylpropanoyl)transferase] S-(3-methylbutanoyl)dihydrolipoyllysine. 3-Methylbutanoyl-CoA + Enzyme N6-(dihydrolipoyl)lysine <=> CoA + [Dihydrolipoyllysine-residue (2-methylpropanoyl)transferase] S-(3-methylbutanoyl)dihydrolipoyllysine (R04097, EC 2.3.1.168). Catalysed by 2-oxoisovalerate dehydrogenase E2 component (dihydrolipoyl transacylase): BCE2.
- 2-Oxoglutarate + Thiamin diphosphate => 3-Carboxy-1-hydroxypropyl-ThPP. 2-Oxoglutarate + Thiamin diphosphate <=> 3-Carboxy-1-hydroxypropyl-ThPP + CO2 (R00621, EC 1.2.4.2). Catalysed by 2-oxoglutarate dehydrogenase E1 component: 105167725, 105172198.
- 3-Carboxy-1-hydroxypropyl-ThPP + Enzyme N6-(lipoyl)lysine <=> [Dihydrolipoyllysine-residue succinyltransferase] S-succinyldihydrolipoyllysine + Thiamin diphosphate (R03316, EC 1.2.4.2). Catalysed by 2-oxoglutarate dehydrogenase E1 component: 105167725, 105172198.
- Links Thiamin diphosphate + 3-Methyl-2-oxobutanoic acid and 2-Methyl-1-hydroxypropyl-ThPP. 3-Methyl-2-oxobutanoic acid + Thiamin diphosphate <=> 2-Methyl-1-hydroxypropyl-ThPP + CO2 (R07599, EC 1.2.4.4). Catalysed by 2-oxoisovalerate dehydrogenase E1 component subunit alpha: 105180006, 105178070; 2-oxoisovalerate dehydrogenase E1 component subunit beta: 105170579.
- Links 2-Methyl-1-hydroxypropyl-ThPP + Enzyme N6-(lipoyl)lysine and Thiamin diphosphate + [Dihydrolipoyllysine-residue (2-methylpropanoyl)transferase] S-(2-methylpropanoyl)dihydrolipoyllysine. 2-Methyl-1-hydroxypropyl-ThPP + Enzyme N6-(lipoyl)lysine <=> [Dihydrolipoyllysine-residue (2-methylpropanoyl)transferase] S-(2-methylpropanoyl)dihydrolipoyllysine + Thiamin diphosphate (R07600, EC 1.2.4.4). Catalysed by 2-oxoisovalerate dehydrogenase E1 component subunit alpha: 105180006, 105178070; 2-oxoisovalerate dehydrogenase E1 component subunit beta: 105170579.
- Links Thiamin diphosphate + 4-Methyl-2-oxopentanoate and 3-Methyl-1-hydroxybutyl-ThPP. 4-Methyl-2-oxopentanoate + Thiamin diphosphate <=> 3-Methyl-1-hydroxybutyl-ThPP + CO2 (R07601, EC 1.2.4.4). Catalysed by 2-oxoisovalerate dehydrogenase E1 component subunit alpha: 105180006, 105178070; 2-oxoisovalerate dehydrogenase E1 component subunit beta: 105170579.
- Links 3-Methyl-1-hydroxybutyl-ThPP + Enzyme N6-(lipoyl)lysine and Thiamin diphosphate + [Dihydrolipoyllysine-residue (2-methylpropanoyl)transferase] S-(3-methylbutanoyl)dihydrolipoyllysine. 3-Methyl-1-hydroxybutyl-ThPP + Enzyme N6-(lipoyl)lysine <=> [Dihydrolipoyllysine-residue (2-methylpropanoyl)transferase] S-(3-methylbutanoyl)dihydrolipoyllysine + Thiamin diphosphate (R07602, EC 1.2.4.4). Catalysed by 2-oxoisovalerate dehydrogenase E1 component subunit alpha: 105180006, 105178070; 2-oxoisovalerate dehydrogenase E1 component subunit beta: 105170579.
- Links Thiamin diphosphate + (S)-3-Methyl-2-oxopentanoic acid and 2-Methyl-1-hydroxybutyl-ThPP. (S)-3-Methyl-2-oxopentanoic acid + Thiamin diphosphate <=> 2-Methyl-1-hydroxybutyl-ThPP + CO2 (R07603, EC 1.2.4.4). Catalysed by 2-oxoisovalerate dehydrogenase E1 component subunit alpha: 105180006, 105178070; 2-oxoisovalerate dehydrogenase E1 component subunit beta: 105170579.
- Links 2-Methyl-1-hydroxybutyl-ThPP + Enzyme N6-(lipoyl)lysine and Thiamin diphosphate + [Dihydrolipoyllysine-residue (2-methylpropanoyl)transferase] S-(2-methylbutanoyl)dihydrolipoyllysine. 2-Methyl-1-hydroxybutyl-ThPP + Enzyme N6-(lipoyl)lysine <=> [Dihydrolipoyllysine-residue (2-methylpropanoyl)transferase] S-(2-methylbutanoyl)dihydrolipoyllysine + Thiamin diphosphate (R07604, EC 1.2.4.4). Catalysed by 2-oxoisovalerate dehydrogenase E1 component subunit alpha: 105180006, 105178070; 2-oxoisovalerate dehydrogenase E1 component subunit beta: 105170579.
- [Dihydrolipoyllysine-residue succinyltransferase] S-glutaryldihydrolipoyllysine => Enzyme N6-(dihydrolipoyl)lysine + Glutaryl-CoA. Glutaryl-CoA + Enzyme N6-(dihydrolipoyl)lysine <=> CoA + [Dihydrolipoyllysine-residue succinyltransferase] S-glutaryldihydrolipoyllysine (R02571, EC 2.3.1.61). Catalysed by 2-oxoglutarate dehydrogenase E2 component (dihydrolipoamide succinyltransferase): 105173879, 105173897.
- [Dihydrolipoyllysine-residue succinyltransferase] S-succinyldihydrolipoyllysine => Succinyl-CoA + Enzyme N6-(dihydrolipoyl)lysine. Succinyl-CoA + Enzyme N6-(dihydrolipoyl)lysine <=> CoA + [Dihydrolipoyllysine-residue succinyltransferase] S-succinyldihydrolipoyllysine (R02570, EC 2.3.1.61). Catalysed by 2-oxoglutarate dehydrogenase E2 component (dihydrolipoamide succinyltransferase): 105173879, 105173897.

Modules complete in this genome:
- Glycine cleavage system (M00621)
- Pyruvate oxidation, pyruvate => acetyl-CoA (M00307)
- Lipoic acid biosynthesis, plants and bacteria, octanoyl-ACP => dihydrolipoyl-E2/H (M00881)
- Lipoic acid biosynthesis, eukaryotes, octanoyl-ACP => dihydrolipoyl-H (M00882)
